Vesicle trafficking > post-Golgi trafficking > target membrane fusion > membrane fusion complexes > Qb-type SNARE components > NPSN-group component
Quercus lobata, MapMan bin assignment (PLAZA 5.0)

Identifier: 22.3.5.1.2.4
Parent bin: Vesicle trafficking > post-Golgi trafficking > target membrane fusion > membrane fusion complexes > Qb-type SNARE components

Genes assigned to this bin (17):
QL93p0340_0006, QL93p0012_0097, QL93p0089_0040, NPSN13, QL93p0012_0034, QL93p0089_0072, QL12p008257, QL12p008129, QL93p0092_0052, QL12p008322, LOC115972189, QL12p008078, QL93p0089_0059, QL93p0012_0136, QL93p0340_0031, QL93p0007_0004, LOC115973253
